# Acarbose and validamycin biosynthesis - Rhodanobacter denitrificans
KEGG pathway rhd00525
Organism: Rhodanobacter denitrificans (Prokaryotes > Bacteria > other Gammaproteobacteria > Rhodanobacter)
The steps and any description are KEGG's general ones. This genome's genes are matched to them by orthology.
Class: Metabolism > Biosynthesis of other secondary metabolites

## Reactions
alpha-D-Sedoheptulopyranose 7-phosphate => 2-epi-5-epi-Valiolone. alpha-D-Sedoheptulopyranose 7-phosphate <=> 2-epi-5-epi-Valiolone + Orthophosphate (R10937, EC 4.2.3.152). Catalysed by 2-epi-5-epi-valiolone synthase: R2APBS1_3641.
D-Glucose 1-phosphate => dTDP-glucose. dTTP + D-Glucose 1-phosphate <=> Diphosphate + dTDP-glucose (R02328, EC 2.7.7.24). Catalysed by glucose-1-phosphate thymidylyltransferase: R2APBS1_0573.
dTDP-glucose => dTDP-4-oxo-6-deoxy-D-glucose. dTDP-glucose <=> dTDP-4-oxo-6-deoxy-D-glucose + H2O (R06513, EC 4.2.1.46). Catalysed by dTDP-glucose 4,6-dehydratase: R2APBS1_0574.
